Isopentenyl diphosphate biosynthesis via mevalonate pathway in Haloarcula rubripromontorii

Class: Isoprenoid biosynthesis. Proteins placed by automatic annotation (unreviewed entries).

Sub-pathway: isopentenyl diphosphate from (R)-mevalonate
Step 1 of 3: mevalonate kinase (EC 2.7.1.36). Genes: mvk (AMS69_00135, A0A0M9AM59)
  (R)-mevalonate + ATP = (R)-5-phosphomevalonate + ADP + H(+) [RHEA:17065]
